# Non-homologous end-joining - Amycolatopsis acidiphila
KEGG pathway aacd03450
Organism: Amycolatopsis acidiphila (Prokaryotes > Bacteria > Actinomycetota > Amycolatopsis)
The steps and any description are KEGG's general ones. This genome's genes are matched to them by orthology.
Class: Genetic Information Processing > Replication and repair

Genes:
LWP59_01140: Ku protein [K10979]
LWP59_08165: Ku protein [K10979]
LWP59_31210: Ku protein [K10979]
ligD (LWP59_06255): non-homologous end-joining DNA ligase [K01971; EC 6.5.1.1]
LWP59_19460: ATP-dependent DNA ligase [K01971; EC 6.5.1.1]
ligD (LWP59_20600): DNA ligase D [K01971; EC 6.5.1.1]
